Pathway: Methane metabolism - Streptomyces cadmiisoli
KEGG pathway scad00680
Organism: Streptomyces cadmiisoli (Prokaryotes > Bacteria > Actinomycetota > Streptomyces)
Genes are placed on KEGG's reference pathway by orthology. The organism may not use every step.
Class: Metabolism > Energy metabolism

Methane is metabolized principally by methanotrophs and methanogens in the global carbon cycle. Methanotrophs consume methane as the only source of carbon, while methanogens produce methane as a metabolic byproduct. Methylotrophs, which are microorganisms that can obtain energy for growth by oxidizing one-carbon compounds, such as methanol and methane, are situated between methanotrophs and methanogens. Methanogens can obtain energy for growth by converting a limited number of substrates to methane under anaerobic conditions. Three types of methanogenic pathways are known: CO2 to methane, methanol to methane, and acetate to methane. Methanogens use 2-mercaptoethanesulfonate (CoM; coenzyme M) as the terminal methyl carrier in methanogenesis and have four enzymes for CoM biosynthesis. Coenzyme B-Coenzyme M heterodisulfide reductase (Hdr), requiring for the final reaction steps of methanogenic pathway, is divided into two types: cytoplasmic HdrABC in most methanogens and membrane-bound HdrED in Methanosarcina species. In methanotrophs and methyltrophs methane is oxidized to form formaldehyde, which is at the diverging point for further oxidation to CO2 for energy source and assimilation for biosynthesis. There are three pathways that convert formaldehyde to C2 or C3 compounds: serine pathway, ribulose monophosphate pathway, and xylulose monophosphate pathway. The first two pathways are found in prokaryotes and the third is found in yeast. As a special case of methylotrophs, various amines can be used as carbon sources in trimethylamine metabolism.

Serine biosynthesis, glycerate-3P => serine (module M00020, complete in this genome):
Step 1: 3-Phospho-D-glycerate => 3-Phosphonooxypyruvate. 3-Phospho-D-glycerate + NAD+ <=> 3-Phosphonooxypyruvate + NADH + H+ (R01513, EC 1.1.1.95). Catalysed by D-3-phosphoglycerate dehydrogenase / 2-oxoglutarate reductase: DN051_12705.
Step 2: 3-Phosphonooxypyruvate => O-Phospho-L-serine. O-Phospho-L-serine + 2-Oxoglutarate <=> 3-Phosphonooxypyruvate + L-Glutamate (R04173, EC 2.6.1.52). Catalysed by phosphoserine aminotransferase: serC (DN051_21945).
Step 3: O-Phospho-L-serine => L-Serine. O-Phospho-L-serine + H2O <=> L-Serine + Orthophosphate (R00582, EC 3.1.3.3). Catalysed by phosphoserine phosphatase: serB (DN051_29530).

F420 biosynthesis, archaea (module M00378, partly present):
Step 1: 5-Amino-6-(1-D-ribitylamino)uracil => 5-Amino-5-(4-hydroxybenzyl)-6-(D-ribitylimino)-5,6-dihydrouracil. 5-Amino-6-(1-D-ribitylamino)uracil + L-Tyrosine + S-Adenosyl-L-methionine <=> 5-Amino-5-(4-hydroxybenzyl)-6-(D-ribitylimino)-5,6-dihydrouracil + Iminoglycine + L-Methionine + 5'-Deoxyadenosine (R12161, EC 2.5.1.147). Catalysed by FO synthase: fbiC (DN051_22345).
Step 2: 5-Amino-5-(4-hydroxybenzyl)-6-(D-ribitylimino)-5,6-dihydrouracil => 7,8-Didemethyl-8-hydroxy-5-deazariboflavin. 5-Amino-5-(4-hydroxybenzyl)-6-(D-ribitylimino)-5,6-dihydrouracil + S-Adenosyl-L-methionine <=> 7,8-Didemethyl-8-hydroxy-5-deazariboflavin + Ammonia + L-Methionine + 5'-Deoxyadenosine (R12162, EC 4.3.1.32). Catalysed by FO synthase: fbiC.
Step 3: New starting compound: (2S)-2-Phospholactate => (2S)-Lactyl-2-diphospho-5'-guanosine. (2S)-2-Phospholactate + GTP <=> (2S)-Lactyl-2-diphospho-5'-guanosine + Diphosphate (R09397, EC 2.7.7.68). Catalysed by 2-phospho-L-lactate/phosphoenolpyruvate guanylyltransferase: cofC (DN051_12455).
Step 4: (2S)-Lactyl-2-diphospho-5'-guanosine + 7,8-Didemethyl-8-hydroxy-5-deazariboflavin => Coenzyme F420-0. 7,8-Didemethyl-8-hydroxy-5-deazariboflavin + (2S)-Lactyl-2-diphospho-5'-guanosine <=> Coenzyme F420-0 + GMP (R09398, EC 2.7.8.28). Catalysed by LPPG:FO 2-phospho-L-lactate transferase: DN051_23470.
Step 5: Coenzyme F420-0 => Coenzyme F420-1. Coenzyme F420-0 + GTP + L-Glutamate <=> Coenzyme F420-1 + GDP + Orthophosphate (R09399, EC 6.3.2.31). Catalysed by dehydro coenzyme F420 reductase / coenzyme F420-0:L-glutamate ligase / coenzyme F420-1:gamma-L-glutamate ligase: DN051_23465.
Step 6: Coenzyme F420-1 => Coenzyme F420. Coenzyme F420-1 + GTP + L-Glutamate <=> Coenzyme F420 + GDP + Orthophosphate (R09400, EC 6.3.2.34). Catalysed by dehydro coenzyme F420 reductase / coenzyme F420-0:L-glutamate ligase / coenzyme F420-1:gamma-L-glutamate ligase: DN051_23465.

Formaldehyde assimilation, ribulose monophosphate pathway (module M00345, partly present):
Step 1: D-Ribulose 5-phosphate + Formaldehyde => D-arabino-Hex-3-ulose 6-phosphate. Reaction R05338. No gene is listed for this step.
Step 2: D-arabino-Hex-3-ulose 6-phosphate => D-Fructose 6-phosphate. Reaction R05339. No gene is listed for this step.
Step 3: D-Fructose 6-phosphate => D-Fructose 1,6-bisphosphate. ATP + D-Fructose 6-phosphate <=> ADP + D-Fructose 1,6-bisphosphate (R00756, EC 2.7.1.11). Catalysed by ATP-dependent phosphofructokinase / diphosphate-dependent phosphofructokinase: DN051_13100, DN051_27785, DN051_32965.
Step 4: D-Fructose 1,6-bisphosphate <=> D-Glyceraldehyde 3-phosphate. D-Fructose 1,6-bisphosphate <=> Glycerone phosphate + D-Glyceraldehyde 3-phosphate (R01068, EC 4.1.2.13). Catalysed by fructose-bisphosphate aldolase, class II: DN051_02290, DN051_18935, DN051_33700.

Further reactions:
  Glycine => L-Serine. 5,10-Methylenetetrahydrofolate + Glycine + H2O <=> Tetrahydrofolate + L-Serine (R00945, EC 2.1.2.1). Catalysed by glycine hydroxymethyltransferase: DN051_12920, DN051_13390, DN051_16210.
  2-Phospho-D-glycerate <=> Phosphoenolpyruvate. 2-Phospho-D-glycerate <=> Phosphoenolpyruvate + H2O (R00658, EC 4.2.1.11). Catalysed by enolase 1/2/3: DN051_23105.
  Phosphoenolpyruvate => Oxaloacetate. Orthophosphate + Oxaloacetate <=> H2O + Phosphoenolpyruvate + CO2 (R00345, EC 4.1.1.31). Catalysed by phosphoenolpyruvate carboxylase: DN051_22920.
  Oxaloacetate => (S)-Malate. (S)-Malate + NAD+ <=> Oxaloacetate + NADH + H+ (R00342, EC 1.1.1.37). Catalysed by malate dehydrogenase: DN051_16285.
  Acetate <=> Acetyl phosphate. ATP + Acetate <=> ADP + Acetyl phosphate (R00315, EC 2.7.2.1). Catalysed by acetate kinase: DN051_13110.
  Acetyl phosphate <=> Acetyl-CoA. Acetyl-CoA + Orthophosphate <=> CoA + Acetyl phosphate (R00230, EC 2.3.1.8). Catalysed by phosphate acetyltransferase: DN051_13105.
  Acetate <=> Acetyl-CoA. ATP + Acetate + CoA <=> AMP + Diphosphate + Acetyl-CoA (R00235, EC 6.2.1.1). Catalysed by acetyl-CoA synthetase: DN051_08205, acs (DN051_18550).
  (2R)-3-Sulfolactate => 3-Sulfopyruvate. (2R)-3-Sulfolactate + NAD+ <=> 3-Sulfopyruvate + NADH + H+ (R07136, EC 1.1.1.37). Catalysed by malate dehydrogenase: DN051_16285.
  D-Fructose 1,6-bisphosphate => D-Fructose 6-phosphate. D-Fructose 1,6-bisphosphate + H2O <=> D-Fructose 6-phosphate + Orthophosphate (R00762, EC 3.1.3.11). Catalysed by fructose-1,6-bisphosphatase II: glpX (DN051_15005).
  L-Serine => 5,10-Methylenetetrahydromethanopterin. L-Serine + 5,6,7,8-Tetrahydromethanopterin <=> 5,10-Methylenetetrahydromethanopterin + Glycine + H2O (R09099, EC 2.1.2.1). Catalysed by glycine hydroxymethyltransferase: DN051_12920, DN051_13390, DN051_16210.
  2-Phospho-D-glycerate <=> 3-Phospho-D-glycerate (R01518, EC 5.4.2.11). Catalysed by 2,3-bisphosphoglycerate-dependent phosphoglycerate mutase: DN051_21425.
  Phosphoenolpyruvate => Enolpyruvoyl-2-diphospho-5'-guanosine. Phosphoenolpyruvate + GTP <=> Enolpyruvoyl-2-diphospho-5'-guanosine + Diphosphate (R12646, EC 2.7.7.105). Catalysed by 2-phospho-L-lactate/phosphoenolpyruvate guanylyltransferase: cofC.
  Enolpyruvoyl-2-diphospho-5'-guanosine + 7,8-Didemethyl-8-hydroxy-5-deazariboflavin => Dehydro coenzyme F420-0. Enolpyruvoyl-2-diphospho-5'-guanosine + 7,8-Didemethyl-8-hydroxy-5-deazariboflavin <=> GMP + Dehydro coenzyme F420-0 (R12648, EC 2.7.8.28). Catalysed by LPPG:FO 2-phospho-L-lactate transferase: DN051_23470.
  Dehydro coenzyme F420-0 => Coenzyme F420-0. Coenzyme F420-0 + FMN <=> Dehydro coenzyme F420-0 + Reduced FMN (R12720, EC 1.3.8.17). Catalysed by dehydro coenzyme F420 reductase / coenzyme F420-0:L-glutamate ligase / coenzyme F420-1:gamma-L-glutamate ligase: DN051_23465.
  Formate => CO2. Formate + NAD+ <=> H+ + CO2 + NADH (R00519, EC 1.17.1.9). Catalysed by formate dehydrogenase: DN051_23180, DN051_36650; formate dehydrogenase subunit gamma: DN051_30215, DN051_36150.
  Pyruvate => Phosphoenolpyruvate. ATP + Pyruvate + H2O <=> AMP + Phosphoenolpyruvate + Orthophosphate (R00199, EC 2.7.9.2). Catalysed by pyruvate, water dikinase: DN051_33950.
  Formaldehyde => Formate. Formaldehyde + NAD+ + H2O <=> Formate + NADH + H+ (R00604, EC 1.2.1.46). Catalysed by glutathione-independent formaldehyde dehydrogenase: DN051_35270.
  S-(Hydroxymethyl)glutathione => S-Formylglutathione. S-(Hydroxymethyl)glutathione + NAD+ <=> S-Formylglutathione + NADH + H+ (R06983, EC 1.1.1.284). Catalysed by S-(hydroxymethyl)glutathione dehydrogenase / alcohol dehydrogenase: DN051_26865, DN051_30090.

Compounds on the reference map, across all species:
CO2; Pyruvate; Acetyl-CoA; Acetate; Oxaloacetate; Glycine; Glyoxylate; Formate; L-Serine; Formaldehyde; Phosphoenolpyruvate; L-Tyrosine; D-Fructose 6-phosphate; Tetrahydrofolate; Glycerone phosphate; D-Glyceraldehyde 3-phosphate; Methanol; 5,10-Methylenetetrahydrofolate; (S)-Malate; Hydroxypyruvate; Glycerone; 3-Phospho-D-glycerate; D-Ribulose 5-phosphate; Methylamine; Acetyl phosphate; D-Xylulose 5-phosphate; CO; D-Glycerate; 2-Oxoadipate; D-Fructose 1,6-bisphosphate; Tyramine; Dimethylamine; Trimethylamine; Sulfoacetaldehyde; 2-Phospho-D-glycerate; Methanofuran; Coenzyme F420; Formylmethanofuran; O-Phospho-L-serine; S-Formylglutathione; N-Methyl-L-glutamate; Reduced coenzyme F420; Trimethylamine N-oxide; 5,6,7,8-Tetrahydromethanopterin; 5-Formyl-5,6,7,8-tetrahydromethanopterin; Methane; 3-Phosphonooxypyruvate; Coenzyme M; 2-(Methylthio)ethanesulfonate; 5,10-Methenyltetrahydromethanopterin; L-Malyl-CoA; 5,10-Methylenetetrahydromethanopterin; 5-Methyl-5,6,7,8-tetrahydromethanopterin; Coenzyme B; 5-Amino-6-(1-D-ribitylamino)uracil; Coenzyme M 7-mercaptoheptanoylthreonine-phosphate heterodisulfide; 3-Sulfopyruvate; D-arabino-Hex-3-ulose 6-phosphate; (2R)-O-Phospho-3-sulfolactate; (2R)-3-Sulfolactate; S-(Hydroxymethyl)glutathione; (R)-(Homo)2-citrate; 2-Oxopimelate; 2-Oxosuberate; 7-Oxoheptanoic acid; 7-Mercaptoheptanoic acid; 7-Mercaptoheptanoylthreonine; (-)-threo-Iso(homo)2-citrate; (R)-(Homo)3-citrate; (-)-threo-Iso(homo)3-citrate; 5-Methyl-H4SPT; Tetrahydrosarcinapterin; Coenzyme F420-3; Coenzyme F420-1; Coenzyme F420-0; 7,8-Didemethyl-8-hydroxy-5-deazariboflavin; (2S)-Lactyl-2-diphospho-5'-guanosine; (2S)-2-Phospholactate; cis-(Homo)2-aconitate; cis-(Homo)3-aconitate; gamma-Glutamyltyramine; (5-Formylfuran-3-yl)methyl phosphate; [5-(Aminomethyl)furan-3-yl]methyl phosphate; [5-(Aminomethyl)furan-3-yl]methyl diphosphate; (4-{4-[2-(gamma-L-Glutamylamino)ethyl]phenoxymethyl}furan-2-yl)methanamine; 5-Amino-5-(4-hydroxybenzyl)-6-(D-ribitylimino)-5,6-dihydrouracil; Dehydro coenzyme F420-0; Enolpyruvoyl-2-diphospho-5'-guanosine

Modules complete in this genome:
  Serine biosynthesis, glycerate-3P => serine (M00020)

Related pathways:
  Glycolysis / Gluconeogenesis; Pentose phosphate pathway; Glycine, serine and threonine metabolism; Lysine biosynthesis; Glyoxylate and dicarboxylate metabolism; Other carbon fixation pathways; Riboflavin metabolism; Folate biosynthesis; Nitrogen metabolism; Sulfur metabolism
